One subsystem of EMBL GEMs Idiomarina indica CGMCC 1 10824, a genome-scale metabolic model of Idiomarina indica CGMCC 1 10824: 5 reactions and 5 genes.
The model file names no subsystems; reactions are grouped by the subsystem or pathway that their identifiers have in BiGG, VMH, KEGG or MetaCyc, so a group may be only a fragment of its pathway.

reaction | equation | compartment | EC | gene rule | PMID
Acetyl-CoA synthetase | Acetate + ATP + CoA -> Acetyl-CoA + AMP + Diphosphate | cytosol | 6.2.1.1 | WP_092591085.1 | -
Succinyl-CoA:acetate CoA transferase | Acetate + Succinyl-CoA <-> Acetyl-CoA + Succinate | cytosol | 2.8.3.18 | WP_092592188.1 | -
Alcohol dehydrogenase (ethanol) | Ethanol + NAD+ <-> Acetaldehyde + H+ + NADH | cytosol | 1.1.1.71 | WP_092591338.1 | -
Lactate racemase | L-Lactate <-> D-Lactate | cytosol | 5.1.2.1 | - | -
Sodium transport out via ABC system | ATP [cytosol] + H2O [cytosol] + Sodium [cytosol] -> ADP [cytosol] + H+ [cytosol] + Phosphate [cytosol] + Sodium [extracellular space] | several | 3.6.3.15, 3.6.3.7 | WP_092591850.1 and WP_092592120.1 | -

Genes: WP_092591085.1, WP_092591338.1, WP_092591850.1, WP_092592120.1, WP_092592188.1

Subsystem: Pyruvate metabolism